Organism: Elaeis guineensis
Source: MapMan bin assignment (PLAZA 5.0)

Genes assigned to this bin (2):
- p5.00_sc00071_p0030
- p5.00_sc00083_p0033

MapMan bin: Multi-process regulation > calcium-dependent signalling > SnRK2-interacting calcium sensor activities > SCS-clade calcium sensor
Identifier: 27.7.3.1
Parent bin: Multi-process regulation > calcium-dependent signalling > SnRK2-interacting calcium sensor activities
